PlantSEED subsystem: Geranylgeranyldiphosphate biosynthesis

Organism: Setaria italica. PlantSEED functional roles with their genes and reactions; genes were assigned by protein similarity to curated Arabidopsis enzymes.

Isopentenyl-diphosphate delta-isomerase (EC 5.3.3.2)
  genes: Si022815m, Si033005m, Si030981m
  Isopentenyldiphosphate <=> DMAPP
Geranyl-diphosphate synthase (EC 2.5.1.1)
  genes: Si022312m, Si022190m, Si002022m, Si013971m, Si006491m, Si015621m
  Isopentenyldiphosphate + DMAPP => PPi + Geranyldiphosphate
Farnesyl-diphosphate synthase (EC 2.5.1.10)
  genes: Si022312m, Si022190m, Si002022m
  Isopentenyldiphosphate + Geranyldiphosphate => PPi + Farnesyldiphosphate
Geranylgeranyl pyrophosphate synthetase (EC 2.5.1.29)
  genes: Si004002m, Si030285m, Si019431m
  Isopentenyldiphosphate + Farnesyldiphosphate => PPi + Geranylgeranyl diphosphate

Class: Cofactors

MetaCyc pathways covered: geranylgeranyl diphosphate biosynthesis; trans, trans-farnesyl diphosphate biosynthesis